Cytoskeleton organisation > microtubular network > Kinesin microtubule-based motor protein activities > motor protein (Kinesin-U)
Trochodendron aralioides, MapMan bin assignment (PLAZA 5.0)

Identifier: 20.1.3.13
Parent bin: Cytoskeleton organisation > microtubular network > Kinesin microtubule-based motor protein activities

Genes assigned to this bin (5):
TAR374G0497, TAR375G0081, TAR629G2306, TAR636G1445, TAR636G3237
